L-isoleucine biosynthesis in Cruoricaptor ignavus

Class: Amino-acid biosynthesis. Proteins placed by automatic annotation (unreviewed entries).

Sub-pathway: L-isoleucine from 2-oxobutanoate
Step 4 of 4: branched-chain-amino-acid transaminase (EC 2.6.1.42). Genes: SAMN05443429_102176 (A0A1M6BZI5)
  L-isoleucine + 2-oxoglutarate = (S)-3-methyl-2-oxopentanoate + L-glutamate [RHEA:24801]
  L-leucine + 2-oxoglutarate = 4-methyl-2-oxopentanoate + L-glutamate [RHEA:18321]
  L-valine + 2-oxoglutarate = 3-methyl-2-oxobutanoate + L-glutamate [RHEA:24813]
